Cellular respiration > glycolysis > cytosolic glycolysis > glyceraldehyde 3-phosphate dehydrogenase activities
Ostreococcus lucimarinus, MapMan bin assignment (Mercator4 X4, Ensembl Plants 39)

Identifier: 2.1.1.4
Parent bin: Cellular respiration > glycolysis > cytosolic glycolysis
Child terms with annotated genes: Cellular respiration > glycolysis > cytosolic glycolysis > glyceraldehyde 3-phosphate dehydrogenase activities > NADP-dependent glyceraldehyde 3-phosphate dehydrogenase (1)

Cellular respiration > glycolysis > cytosolic glycolysis > glyceraldehyde 3-phosphate dehydrogenase activities > NADP-dependent glyceraldehyde 3-phosphate dehydrogenase (1):
- OSTLU_12614 (hypothetical protein)
